Lipoprotein biosynthesis (diacylglyceryl transfer) in Zhouia amylolytica AD3

Class: Protein modification. Proteins placed by automatic annotation (unreviewed entries).

Member: phosphatidylglycerol--prolipoprotein diacylglyceryl transferase (EC 2.5.1.145). Genes: lgt (P278_21220, W2ULV9)
  L-cysteinyl-[prolipoprotein] + a 1,2-diacyl-sn-glycero-3-phospho-(1'-sn-glycerol) = an S-1,2-diacyl-sn-glyceryl-L-cysteinyl-[prolipoprotein] + sn-glycerol 1-phosphate + H(+) [RHEA:56712]
